D-Amino acid metabolism - Nymphalis io (European peacock)
KEGG pathway niq00470
Organism: Nymphalis io (European peacock) (Eukaryotes > Animals > Insects > Lepidoptera)
Derived from the reference map by orthology, which does not show that the pathway is active here.
Only part of this genome's gene assignments is listed here.
Class: Metabolism > Metabolism of other amino acids

## Reactions
* cis-4-Hydroxy-D-proline => 1-Pyrroline-4-hydroxy-2-carboxylate. cis-4-Hydroxy-D-proline + Oxygen <=> 1-Pyrroline-4-hydroxy-2-carboxylate + Hydrogen peroxide (R04221, EC 1.4.3.3). Catalysed by D-amino-acid oxidase: Daao2 (126773278).
* D-Ornithine => 5-Amino-2-oxopentanoic acid. D-Ornithine + H2O + Oxygen <=> 5-Amino-2-oxopentanoic acid + Ammonia + Hydrogen peroxide (R02457, EC 1.4.3.3). Catalysed by D-amino-acid oxidase: Daao2.
* D-Arginine => 5-Guanidino-2-oxopentanoate. D-Arginine + H2O + Oxygen <=> 5-Guanidino-2-oxopentanoate + Ammonia + Hydrogen peroxide (R02923, EC 1.4.3.3). Catalysed by D-amino-acid oxidase: Daao2.
* D-Aspartate => Oxaloacetate. D-Aspartate + H2O + Oxygen <=> Oxaloacetate + Ammonia + Hydrogen peroxide (R00359, EC 1.4.3.1). Catalysed by D-aspartate oxidase: Daao1 (126773064).
* D-Glutamine => D-Glutamate. D-Glutamine + H2O <=> D-Glutamate + Ammonia (R01579, EC 3.5.1.2). Catalysed by glutaminase: GLS (126773214).
* D-Proline => 1-Pyrroline-2-carboxylate. D-Proline + Oxygen <=> 1-Pyrroline-2-carboxylate + Hydrogen peroxide (R02894, EC 1.4.3.3). Catalysed by D-amino-acid oxidase: Daao2.
